A KEGG organism pathway
Organism: Lates calcarifer (barramundi perch) (Eukaryotes > Animals > Fishes > other Teleostei)
Genes are placed on KEGG's reference pathway by orthology. The organism may not use every step.

Reactions:
  Phosphatidylcholine => Linoleate. Phosphatidylcholine + H2O <=> 1-Acyl-sn-glycero-3-phosphocholine + Linoleate (R07064, EC 3.1.1.4). Catalysed by secretory phospholipase A2: pla2g12b (108872430), proca1 (108876047), 108878019, 108878617, pla2g1b (108878618), 108880291, 108884538, pla2g12a (108888254), 108890074, pla2g3 (108897482), pla2g10 (108902980); phospholipase B1, membrane-associated: 108873475, 108875083, si:dkey-177p2.18 (108896854), 108902197; cytosolic phospholipase A2: 108874703, pla2g4ab (108896763), 108898488; calcium-independent phospholipase A2: pla2g6 (108887176); HRAS-like suppressor 3: 108872595, 108872596, 108879375, 108879376, 108879378, 108889161.
  Linoleate => 9(10)-EpOME. Linoleate + Oxygen + NADPH + H+ <=> 9(10)-EpOME + NADP+ + H2O (R07055, EC 1.14.14.1). Catalysed by cytochrome P450 family 2 subfamily J: 108879066, 108879067; cytochrome P450 family 3 subfamily A: 108877940, 108896255, 108899374, 108899376.
  Linoleate => 12(13)-EpOME. Linoleate + Oxygen + NADPH + H+ <=> 12(13)-EpOME + NADP+ + H2O (R07056, EC 1.14.14.1). Catalysed by cytochrome P450 family 2 subfamily J: 108879066, 108879067; cytochrome P450 family 3 subfamily A: 108877940, 108896255, 108899374, 108899376.

This pathway is Linoleic acid metabolism - Lates calcarifer (barramundi perch).
KEGG pathway lcf00591
Class: Metabolism > Lipid metabolism
